A KEGG organism pathway
Organism: Xenopus laevis (African clawed frog) (Eukaryotes > Animals > Amphibians > Anura)
The steps and any description are KEGG's general ones. This genome's genes are matched to them by orthology.

Reaction sequence 1:
1. Pyruvate + Thiamin diphosphate => 2-(alpha-Hydroxyethyl)thiamine diphosphate. Pyruvate + Thiamin diphosphate <=> 2-(alpha-Hydroxyethyl)thiamine diphosphate + CO2 (R00014, EC 1.2.4.1). Catalysed by pyruvate dehydrogenase E1 component subunit alpha: 121393055, 121400462, 121400464, 121400742, 121400745, 121400749, pdha1.L (446473), pdha1.S (447434); pyruvate dehydrogenase E1 component subunit beta: pdhb.L (398064), pdhb.S (399452).
2. 2-(alpha-Hydroxyethyl)thiamine diphosphate + Enzyme N6-(lipoyl)lysine <=> [Dihydrolipoyllysine-residue acetyltransferase] S-acetyldihydrolipoyllysine + Thiamin diphosphate (R03270, EC 1.2.4.1). Catalysed by pyruvate dehydrogenase E1 component subunit alpha: 121393055, 121400462, 121400464, 121400742, 121400745, 121400749, pdha1.L, pdha1.S; pyruvate dehydrogenase E1 component subunit beta: pdhb.L, pdhb.S.
3. [Dihydrolipoyllysine-residue acetyltransferase] S-acetyldihydrolipoyllysine => Acetyl-CoA + Enzyme N6-(dihydrolipoyl)lysine. Acetyl-CoA + Enzyme N6-(dihydrolipoyl)lysine <=> CoA + [Dihydrolipoyllysine-residue acetyltransferase] S-acetyldihydrolipoyllysine (R02569, EC 2.3.1.12). Catalysed by pyruvate dehydrogenase E2 component (dihydrolipoyllysine-residue acetyltransferase): 108705521, dlat.L (398314).
  Alternative to steps 1-3: Pyruvate => Acetyl-CoA. Pyruvate + CoA + NAD+ <=> Acetyl-CoA + CO2 + NADH + H+ (R00209, EC 1.2.1.104). Catalysed by pyruvate dehydrogenase E1 component subunit alpha: 121393055, 121400462, 121400464, 121400742, 121400745, 121400749, pdha1.L, pdha1.S; pyruvate dehydrogenase E1 component subunit beta: pdhb.L, pdhb.S; dihydrolipoyl dehydrogenase: dld.L (108711180), dld.S (380588); pyruvate dehydrogenase E2 component (dihydrolipoyllysine-residue acetyltransferase): 108705521, dlat.L.
4. Enzyme N6-(dihydrolipoyl)lysine <=> Enzyme N6-(lipoyl)lysine. Enzyme N6-(dihydrolipoyl)lysine + NAD+ <=> Enzyme N6-(lipoyl)lysine + NADH + H+ (R07618, EC 1.8.1.4). Catalysed by dihydrolipoyl dehydrogenase: dld.L, dld.S.

Reaction sequence 2:
1. Glycine + Lipoylprotein <=> [Protein]-S8-aminomethyldihydrolipoyllysine + CO2 (R03425, EC 1.4.4.2). Catalysed by glycine cleavage system P protein (glycine dehydrogenase): gldc.S (379833).
2. [Protein]-S8-aminomethyldihydrolipoyllysine + Tetrahydrofolate <=> Dihydrolipoylprotein + 5,10-Methylenetetrahydrofolate + Ammonia (R04125, EC 2.1.2.10). Catalysed by glycine cleavage system T protein (aminomethyltransferase): amt.S (108715028), amt.L (779328).
3. Dihydrolipoylprotein <=> Lipoylprotein. Dihydrolipoylprotein + NAD+ <=> Lipoylprotein + NADH + H+ (R03815, EC 1.8.1.4). Catalysed by dihydrolipoyl dehydrogenase: dld.L, dld.S.
4. From the substrate of step 2: Glycine + Tetrahydrofolate => Ammonia + 5,10-Methylenetetrahydrofolate. Glycine + Tetrahydrofolate + NAD+ <=> 5,10-Methylenetetrahydrofolate + Ammonia + CO2 + NADH + H+ (R01221, EC 1.4.1.27). Catalysed by glycine cleavage system P protein (glycine dehydrogenase): gldc.S; dihydrolipoyl dehydrogenase: dld.L, dld.S; glycine cleavage system T protein (aminomethyltransferase): amt.S, amt.L; glycine cleavage system H protein: 108714034, 108714035, gcsh.L (447492).

Reaction sequence 3:
1. Octanoyl-[acp] => [Glycine cleavage system H]-N6-octanoyl-L-lysine. Octanoyl-[acp] + Glycine cleavage system H <=> [Glycine cleavage system H]-N6-octanoyl-L-lysine + Acyl-carrier protein (R12428, EC 2.3.1.181). Catalysed by lipoyl(octanoyl) transferase 2: lipt2.S (108710078).
2. [Glycine cleavage system H]-N6-octanoyl-L-lysine => Dihydrolipoylprotein. [Glycine cleavage system H]-N6-octanoyl-L-lysine + [Fe-S] cluster scaffold protein carrying a [4Fe-4S]2+ cluster + 2 S-Adenosyl-L-methionine + 2 Reduced [2Fe-2S] ferredoxin + 8 H+ <=> Dihydrolipoylprotein + [Fe-S] cluster scaffold protein + 2 Hydrogen sulfide + 4 Fe2+ + 2 L-Methionine + 2 5'-Deoxyadenosine + 2 Oxidized [2Fe-2S] ferredoxin (R12424, EC 2.8.1.8). Catalysed by lipoyl synthase: lias.S (443960).
3. Dihydrolipoylprotein => Enzyme N6-(dihydrolipoyl)lysine. Dihydrolipoylprotein + Lipoyl-carrier protein E2 <=> Glycine cleavage system H + Enzyme N6-(dihydrolipoyl)lysine (R12432, EC 2.3.1.204). Catalysed by lipoyltransferase 1: lipt1.L (447165).

Reaction sequence 4:
1. Octanoyl-[acp] => [Lipoyl-carrier protein E2]-N6-octanoyl-L-lysine. Octanoyl-[acp] + Lipoyl-carrier protein E2 <=> [Lipoyl-carrier protein E2]-N6-octanoyl-L-lysine + Acyl-carrier protein (R12427, EC 2.3.1.181). Catalysed by lipoyltransferase 1: lipt1.L.
2. [Lipoyl-carrier protein E2]-N6-octanoyl-L-lysine => Enzyme N6-(dihydrolipoyl)lysine. [Lipoyl-carrier protein E2]-N6-octanoyl-L-lysine + [Fe-S] cluster scaffold protein carrying a [4Fe-4S]2+ cluster + 2 S-Adenosyl-L-methionine + 2 Reduced [2Fe-2S] ferredoxin + 8 H+ <=> Enzyme N6-(dihydrolipoyl)lysine + [Fe-S] cluster scaffold protein + 2 Hydrogen sulfide + 4 Fe2+ + 2 L-Methionine + 2 5'-Deoxyadenosine + 2 Oxidized [2Fe-2S] ferredoxin (R12423, EC 2.8.1.8). Catalysed by lipoyl synthase: lias.S.
3. From the substrate of step 1: Octanoyl-[acp] => [Glycine cleavage system H]-N6-octanoyl-L-lysine. Reaction R12428 (lipt2.S), as in step 1 of reaction sequence 3.
4. [Glycine cleavage system H]-N6-octanoyl-L-lysine => Dihydrolipoylprotein. Reaction R12424 (lias.S), as in step 2 of reaction sequence 3.

Further reactions:
  Links Enzyme N6-(dihydrolipoyl)lysine + 2-Methylpropanoyl-CoA and [Dihydrolipoyllysine-residue (2-methylpropanoyl)transferase] S-(2-methylpropanoyl)dihydrolipoyllysine. 2-Methylpropanoyl-CoA + Enzyme N6-(dihydrolipoyl)lysine <=> CoA + [Dihydrolipoyllysine-residue (2-methylpropanoyl)transferase] S-(2-methylpropanoyl)dihydrolipoyllysine (R02662, EC 2.3.1.168). Catalysed by 2-oxoisovalerate dehydrogenase E2 component (dihydrolipoyl transacylase): dbt.S (108715687), dbt.L (447616).
  Links Enzyme N6-(dihydrolipoyl)lysine + (S)-2-Methylbutanoyl-CoA and [Dihydrolipoyllysine-residue (2-methylpropanoyl)transferase] S-(2-methylbutanoyl)dihydrolipoyllysine. (S)-2-Methylbutanoyl-CoA + Enzyme N6-(dihydrolipoyl)lysine <=> CoA + [Dihydrolipoyllysine-residue (2-methylpropanoyl)transferase] S-(2-methylbutanoyl)dihydrolipoyllysine (R03174, EC 2.3.1.168). Catalysed by 2-oxoisovalerate dehydrogenase E2 component (dihydrolipoyl transacylase): dbt.S, dbt.L.
  Links Enzyme N6-(dihydrolipoyl)lysine + 3-Methylbutanoyl-CoA and [Dihydrolipoyllysine-residue (2-methylpropanoyl)transferase] S-(3-methylbutanoyl)dihydrolipoyllysine. 3-Methylbutanoyl-CoA + Enzyme N6-(dihydrolipoyl)lysine <=> CoA + [Dihydrolipoyllysine-residue (2-methylpropanoyl)transferase] S-(3-methylbutanoyl)dihydrolipoyllysine (R04097, EC 2.3.1.168). Catalysed by 2-oxoisovalerate dehydrogenase E2 component (dihydrolipoyl transacylase): dbt.S, dbt.L.
  2-Oxoglutarate + Thiamin diphosphate => 3-Carboxy-1-hydroxypropyl-ThPP. 2-Oxoglutarate + Thiamin diphosphate <=> 3-Carboxy-1-hydroxypropyl-ThPP + CO2 (R00621, EC 1.2.4.2). Catalysed by 2-oxoglutarate dehydrogenase E1 component: ogdh.S (399021), ogdh.L (444121), ogdhl.L (447370).
  3-Carboxy-1-hydroxypropyl-ThPP + Enzyme N6-(lipoyl)lysine <=> [Dihydrolipoyllysine-residue succinyltransferase] S-succinyldihydrolipoyllysine + Thiamin diphosphate (R03316, EC 1.2.4.2). Catalysed by 2-oxoglutarate dehydrogenase E1 component: ogdh.S, ogdh.L, ogdhl.L.
  Links Thiamin diphosphate + 3-Methyl-2-oxobutanoic acid and 2-Methyl-1-hydroxypropyl-ThPP. 3-Methyl-2-oxobutanoic acid + Thiamin diphosphate <=> 2-Methyl-1-hydroxypropyl-ThPP + CO2 (R07599, EC 1.2.4.4). Catalysed by 2-oxoisovalerate dehydrogenase E1 component subunit alpha: bckdha.L (108698630), bckdha.S (108700580); 2-oxoisovalerate dehydrogenase E1 component subunit beta: bckdhb.S (100137712), bckdhb.L (108704172).
  Links 2-Methyl-1-hydroxypropyl-ThPP + Enzyme N6-(lipoyl)lysine and Thiamin diphosphate + [Dihydrolipoyllysine-residue (2-methylpropanoyl)transferase] S-(2-methylpropanoyl)dihydrolipoyllysine. 2-Methyl-1-hydroxypropyl-ThPP + Enzyme N6-(lipoyl)lysine <=> [Dihydrolipoyllysine-residue (2-methylpropanoyl)transferase] S-(2-methylpropanoyl)dihydrolipoyllysine + Thiamin diphosphate (R07600, EC 1.2.4.4). Catalysed by 2-oxoisovalerate dehydrogenase E1 component subunit alpha: bckdha.L, bckdha.S; 2-oxoisovalerate dehydrogenase E1 component subunit beta: bckdhb.S, bckdhb.L.
  Links Thiamin diphosphate + 4-Methyl-2-oxopentanoate and 3-Methyl-1-hydroxybutyl-ThPP. 4-Methyl-2-oxopentanoate + Thiamin diphosphate <=> 3-Methyl-1-hydroxybutyl-ThPP + CO2 (R07601, EC 1.2.4.4). Catalysed by 2-oxoisovalerate dehydrogenase E1 component subunit alpha: bckdha.L, bckdha.S; 2-oxoisovalerate dehydrogenase E1 component subunit beta: bckdhb.S, bckdhb.L.
  Links 3-Methyl-1-hydroxybutyl-ThPP + Enzyme N6-(lipoyl)lysine and Thiamin diphosphate + [Dihydrolipoyllysine-residue (2-methylpropanoyl)transferase] S-(3-methylbutanoyl)dihydrolipoyllysine. 3-Methyl-1-hydroxybutyl-ThPP + Enzyme N6-(lipoyl)lysine <=> [Dihydrolipoyllysine-residue (2-methylpropanoyl)transferase] S-(3-methylbutanoyl)dihydrolipoyllysine + Thiamin diphosphate (R07602, EC 1.2.4.4). Catalysed by 2-oxoisovalerate dehydrogenase E1 component subunit alpha: bckdha.L, bckdha.S; 2-oxoisovalerate dehydrogenase E1 component subunit beta: bckdhb.S, bckdhb.L.
  Links Thiamin diphosphate + (S)-3-Methyl-2-oxopentanoic acid and 2-Methyl-1-hydroxybutyl-ThPP. (S)-3-Methyl-2-oxopentanoic acid + Thiamin diphosphate <=> 2-Methyl-1-hydroxybutyl-ThPP + CO2 (R07603, EC 1.2.4.4). Catalysed by 2-oxoisovalerate dehydrogenase E1 component subunit alpha: bckdha.L, bckdha.S; 2-oxoisovalerate dehydrogenase E1 component subunit beta: bckdhb.S, bckdhb.L.
  Links 2-Methyl-1-hydroxybutyl-ThPP + Enzyme N6-(lipoyl)lysine and Thiamin diphosphate + [Dihydrolipoyllysine-residue (2-methylpropanoyl)transferase] S-(2-methylbutanoyl)dihydrolipoyllysine. 2-Methyl-1-hydroxybutyl-ThPP + Enzyme N6-(lipoyl)lysine <=> [Dihydrolipoyllysine-residue (2-methylpropanoyl)transferase] S-(2-methylbutanoyl)dihydrolipoyllysine + Thiamin diphosphate (R07604, EC 1.2.4.4). Catalysed by 2-oxoisovalerate dehydrogenase E1 component subunit alpha: bckdha.L, bckdha.S; 2-oxoisovalerate dehydrogenase E1 component subunit beta: bckdhb.S, bckdhb.L.
  Thiamin diphosphate + 2-Oxoadipate => 4-Carboxy-1-hydroxybutyryl-ThPP. 2-Oxoadipate + Thiamin diphosphate <=> 4-Carboxy-1-hydroxybutyryl-ThPP + CO2 (R13166, EC 1.2.4.-). Catalysed by 2-oxoadipate dehydrogenase E1 component: dhtkd1.L (403360).
  4-Carboxy-1-hydroxybutyryl-ThPP + Enzyme N6-(lipoyl)lysine <=> [Dihydrolipoyllysine-residue succinyltransferase] S-glutaryldihydrolipoyllysine + Thiamin diphosphate (R13167, EC 1.2.4.-). Catalysed by 2-oxoadipate dehydrogenase E1 component: dhtkd1.L.
  [Dihydrolipoyllysine-residue succinyltransferase] S-glutaryldihydrolipoyllysine => Enzyme N6-(dihydrolipoyl)lysine + Glutaryl-CoA. Glutaryl-CoA + Enzyme N6-(dihydrolipoyl)lysine <=> CoA + [Dihydrolipoyllysine-residue succinyltransferase] S-glutaryldihydrolipoyllysine (R02571, EC 2.3.1.61). Catalysed by 2-oxoglutarate dehydrogenase E2 component (dihydrolipoamide succinyltransferase): dlst.L (108698673), dlst.S (380395).
  [Dihydrolipoyllysine-residue succinyltransferase] S-succinyldihydrolipoyllysine => Succinyl-CoA + Enzyme N6-(dihydrolipoyl)lysine. Succinyl-CoA + Enzyme N6-(dihydrolipoyl)lysine <=> CoA + [Dihydrolipoyllysine-residue succinyltransferase] S-succinyldihydrolipoyllysine (R02570, EC 2.3.1.61). Catalysed by 2-oxoglutarate dehydrogenase E2 component (dihydrolipoamide succinyltransferase): dlst.L, dlst.S.
  Lipoyl-AMP => Enzyme N6-(lipoyl)lysine. Lipoyl-AMP + Lipoyl-carrier protein E2 <=> Enzyme N6-(lipoyl)lysine + AMP (R12450). Catalysed by lipoyltransferase 1: lipt1.L.

This pathway is Lipoic acid metabolism - Xenopus laevis (African clawed frog).
KEGG pathway xla00785
Class: Metabolism > Metabolism of cofactors and vitamins

Modules complete in this genome:
  Glycine cleavage system (M00621)
  Pyruvate oxidation, pyruvate => acetyl-CoA (M00307)
  Lipoic acid biosynthesis, eukaryotes, octanoyl-ACP => dihydrolipoyl-H (M00882)
  Lipoic acid biosynthesis, animals and bacteria, octanoyl-ACP => dihydrolipoyl-H => dihydrolipoyl-E2 (M00883)
